One subsystem of AGORA2 Intestinibacter bartlettii ERR1022395, a genome-scale metabolic model of Intestinibacter bartlettii ERR1022395, version 2.01: 8 reactions and 6 genes.
Reactions are grouped by the subsystem they have in other AGORA2 strains.

1. 5aizc decarboxylase, EC 4.1.1.21
   5-amino-1-(5-phospho-D-ribosyl)imidazole-4-carboxylate + H+ → 5-amino-1-(5-phospho-D-ribosyl)imidazole + CO2  (cytoplasm)
   Genes: (ERR1022395.contigs.RAST.CDS.2001 and unknown gene) or ERR1022395.contigs.RAST.CDS.2001
   MetaNetX MNXR81638

2. Purine-Nucleoside Phosphorylase (Deoxyadenosine), EC 2.4.2.1
   2-deoxyadenosine + phosphate ⇌ 2-Deoxy-D-ribose 1-phosphate + Adenine  (cytoplasm)
   Genes: ERR1022395.contigs.RAST.CDS.971
   Rhea 27745; KEGG R02557; MetaNetX MNXR103344

3. Purine-Nucleoside Phosphorylase (Deoxyguanosine), EC 2.4.2.1, 2.4.2.4
   Deoxyguanosine + phosphate ⇌ 2-Deoxy-D-ribose 1-phosphate + Guanine  (cytoplasm)
   Genes: ERR1022395.contigs.RAST.CDS.971
   Rhea 27741; KEGG R01969; MetaNetX MNXR103346

4. Purine-Nucleoside Phosphorylase (Deoxyinosine), EC 2.4.2.1, 2.4.2.4
   Deoxyinosine + phosphate ⇌ 2-Deoxy-D-ribose 1-phosphate + Hypoxanthine  (cytoplasm)
   Genes: ERR1022395.contigs.RAST.CDS.971
   Rhea 27753; KEGG R02748; MetaNetX MNXR103348

5. Purine-Nucleoside Phosphorylase (Inosine), EC 2.4.2.1, 2.4.2.15
   Inosine + phosphate ⇌ Hypoxanthine + alpha-D-Ribose 1-phosphate  (cytoplasm)
   Genes: ERR1022395.contigs.RAST.CDS.971
   Rhea 27649; KEGG R01863; MetaNetX MNXR103347

6. Purine-Nucleoside Phosphorylase (Guanosine), EC 2.4.2.1, 2.4.2.15
   Guanosine + phosphate ⇌ Guanine + alpha-D-Ribose 1-phosphate  (cytoplasm)
   Genes: ERR1022395.contigs.RAST.CDS.971
   Rhea 13236; KEGG R02147; MetaNetX MNXR103345

7. Guanine Deaminase, EC 3.5.4.3
   Guanine + H2O + H+ → Ammonium + Xanthine  (cytoplasm)
   Genes: ERR1022395.contigs.RAST.CDS.2594
   Rhea 14668; KEGG R01676; MetaNetX MNXR100464

8. Xanthine phosphoribosyltransferase, reversible, EC 2.4.2.22, 2.4.2.8
   Diphosphate + Xanthosine 5-phosphate ⇌ 5-Phospho-alpha-D-ribose 1-diphosphate + Xanthine  (cytoplasm)
   Genes: ERR1022395.contigs.RAST.CDS.1382 or ERR1022395.contigs.RAST.CDS.2535 or ERR1022395.contigs.RAST.CDS.1875
   MetaNetX MNXR70076

Genes: ERR1022395.contigs.RAST.CDS.2001, ERR1022395.contigs.RAST.CDS.2594, ERR1022395.contigs.RAST.CDS.971, ERR1022395.contigs.RAST.CDS.1382, ERR1022395.contigs.RAST.CDS.2535, ERR1022395.contigs.RAST.CDS.1875

Subsystem: Purine catabolism